16S rRNA modification in Ndongobacter massiliensis Marseille-P3170T

Genome GCF_900120375.1 (Tissierellia); 9 of 16 orthologous groups present.

- RsmA, 16S rRNA A1518 and A1519 N6-dimethyltransferase RsmA/KsgA/DIM1 (COG0030; EC 2.1.1.182): BQ7385_RS04905 (WP_072514518.1, 283 aa)
- RsmD, 16S rRNA G966 N2-methylase RsmD (COG0742; EC 2.1.1.171): BQ7385_RS03180 (WP_072514212.1, 179 aa)
- RsmE, 16S rRNA U1498 N3-methylase RsmE (COG1385; EC 2.1.1.193): BQ7385_RS09145 (WP_072514096.1, 315 aa)
- RsmG, 16S rRNA G527 N7-methylase RsmG (COG0357; EC 2.1.1.170): BQ7385_RS07765 (WP_072514968.1, 235 aa)
- RmsH, 16S rRNA C1402 N4-methylase RsmH (COG0275; EC 2.1.1.199): BQ7385_RS02985 (WP_072514174.1, 316 aa)
- RsmI, 16S rRNA C1402 (ribose-2'-O) methylase RsmI (COG0313; EC 2.1.1.198): BQ7385_RS01045 (WP_072513869.1, 283 aa)
- RimM, 16S rRNA maturation factor RimM (COG0806): BQ7385_RS03810 (WP_072514324.1, 167 aa)
- RsuA, 16S rRNA U516 or 23S rRNA U2605 pseudouridylate synthase RsuA (COG1187; EC 5.4.99.19): BQ7385_RS03440 (WP_072514257.1, 247 aa), BQ7385_RS08770 (WP_072515146.1, 247 aa)
- YbeY, 16S rRNA maturation RNase YbeY (COG0319): BQ7385_RS04515 (WP_072514448.1, 155 aa)
Not found in this genome: RsmB (COG0144), RsmC (COG2813), IMP4 (COG2136), Nop10 (COG2260), Tsr3 (COG2042), GAR1 (COG3277), RlmE (COG0293)
